One subsystem of AGORA2 Bifidobacterium ruminantium DSM 6489, a genome-scale metabolic model of Bifidobacterium ruminantium DSM 6489, version 2.01: 4 reactions and 3 genes.

reaction | equation | compartment | EC | gene rule | PMID
Adenine Phosphoribosyltransferase | Adenine + 5-Phospho-alpha-D-ribose 1-diphosphate => AMP + Diphosphate | cytosol | 2.4.2.7, 2.4.2.8 | g.239970.CDS.155 | -
Guanine Phosphoribosyltransferase | Guanine + 5-Phospho-alpha-D-ribose 1-diphosphate => GMP + Diphosphate | cytosol | 2.4.2.22, 2.4.2.7, 2.4.2.8 | g.239970.CDS.1692 | -
Hypoxanthine Phosphoribosyltransferase (Hypoxanthine) | Hypoxanthine + 5-Phospho-alpha-D-ribose 1-diphosphate => IMP + Diphosphate | cytosol | 2.4.2.8 | g.239970.CDS.1692 | -
uracil phosphoribosyltransferase | 5-Phospho-alpha-D-ribose 1-diphosphate + uracil => Diphosphate + UMP | cytosol | 2.4.2.9 | unknown gene and g.239970.CDS.1077 | -

Subsystem: Nucleotide salvage pathway